A KEGG organism pathway
Organism: Neomoorella carbonis (Prokaryotes > Bacteria > Clostridia > Neomoorella)
Projected from a reference pathway through KEGG orthologs, so not all of it need apply to this organism.
Only part of this genome's gene assignments is listed here.

[Reactions]
* 2,4-Diamino-6-nitrotoluene <=> 2,4-Diamino-6-hydroxylaminotoluene (R08034, EC 1.2.7.1, 1.2.7.4). Catalysed by pyruvate ferredoxin oxidoreductase alpha subunit: MCACP_21070, porA (MCACP_26210); pyruvate ferredoxin oxidoreductase beta subunit: MCACP_21060, MCACP_26200; pyruvate ferredoxin oxidoreductase delta subunit: MCACP_21080, MCACP_26220; pyruvate ferredoxin oxidoreductase gamma subunit: padE (MCACP_21090); 2-oxoisovalerate/pyruvate ferredoxin oxidoreductase gamma subunit: porC_2 (MCACP_26190); anaerobic carbon-monoxide dehydrogenase iron sulfur subunit: padI (MCACP_04650), cooF (MCACP_14890), dmsB_7 (MCACP_22500); anaerobic carbon-monoxide dehydrogenase catalytic subunit: acsA (MCACP_13770), cooS1 (MCACP_21770), cooS2_2 (MCACP_22510).
* 2,4-Diamino-6-hydroxylaminotoluene <=> 2,4,6-Triaminotoluene (R08035, EC 1.8.1.22). Catalysed by dissimilatory sulfite reductase alpha subunit: dsvA_1 (MCACP_18380), dsvA_2 (MCACP_18440); dissimilatory sulfite reductase beta subunit: dsvB_1 (MCACP_18370), dsvB_2 (MCACP_18430).

The pathway described above: Nitrotoluene degradation - Neomoorella carbonis
KEGG pathway ncj00633
Class: Metabolism > Xenobiotics biodegradation and metabolism
